One subsystem of EMBL GEMs Aquimarina macrocephali JAMB N27, a genome-scale metabolic model of Aquimarina macrocephali JAMB N27: 22 reactions and 23 genes.
The model file names no subsystems; reactions are grouped by the subsystem or pathway that their identifiers have in BiGG, VMH, KEGG or MetaCyc, so a group may be only a fragment of its pathway.

- N-Acetyl-L-glutamate + ATP → N-Acetyl-L-glutamyl 5-phosphate + ADP in the cytosol. Acetylglutamate kinase (EC 2.7.2.8), encoded by WP_035092524.1.
- N-Acetyl-L-glutamate 5-semialdehyde + NADP+ + Phosphate ⇌ N-Acetyl-L-glutamyl 5-phosphate + H+ + NADPH in the cytosol. N-acetyl-g-glutamyl-phosphate reductase (EC 1.2.1.38), encoded by WP_024771331.1.
- N2-Acetyl-L-ornithine + 2-Oxoglutarate ⇌ N-Acetyl-L-glutamate 5-semialdehyde + L-Glutamate in the cytosol. Acetylornithine transaminase (EC 2.6.1.11), encoded by WP_024771205.1 or WP_024771333.1.
- H2O + L-Prolinylglycine → Glycine + L-Proline in the cytosol. Aminopeptidase (pro-gly), encoded by WP_024768710.1 or WP_024768995.1.
- FAD + L-Proline → 1-Pyrroline-5-carboxylate + FADH2 + H+ in the cytosol. Proline dehydrogenase (EC 1.5.99.8), encoded by WP_024769279.1.
- 1-Pyrroline-5-carboxylate + 2 H2O + NAD+ → L-Glutamate + H+ + NADH in the cytosol. 1-pyrroline-5-carboxylate dehydrogenase (EC 1.5.1.12), encoded by WP_024769279.1 or WP_024772815.1.
- 1-Pyrroline-5-carboxylate + 2 H+ + NADPH → NADP+ + L-Proline in the cytosol. Pyrroline-5-carboxylate reductase (EC 1.5.1.2), encoded by WP_024771332.1.
- 1-Pyrroline-5-carboxylate + 2 H+ + NADH → NAD+ + L-Proline in the cytosol. Pyrroline-5-carboxylate reductase(nadh) (EC 1.5.99.8), encoded by WP_024771332.1.
- 2 ATP + L-Glutamine + H2O + Bicarbonate → 2 ADP + Carbamoyl phosphate + L-Glutamate + 2 H+ + Phosphate in the cytosol. Carbamoyl-phosphate synthase (glutamine-hydrolysing) (EC 6.3.5.5), encoded by WP_024770854.1 or WP_024771174.1 or (WP_024770854.1 and WP_024771174.1).
- Carbamoyl phosphate + Ornithine ⇌ L-Citrulline + H+ + Phosphate in the cytosol. Ornithine carbamoyltransferase (EC 2.1.3.3), encoded by WP_024771334.1.
- L-Aspartate + ATP + L-Citrulline → AMP + N(omega)-(L-Arginino)succinate + H+ + Diphosphate in the cytosol. Argininosuccinate synthase (EC 6.3.4.5), encoded by WP_024771330.1.
- N(omega)-(L-Arginino)succinate ⇌ L-Arginine + Fumarate in the cytosol. Argininosuccinate lyase (EC 4.3.2.1), encoded by WP_024771337.1.
- L-Arginine + H+ → Agmatine + CO2 in the cytosol. Arginine decarboxylase (EC 4.1.1.19), no gene assigned.
- Agmatine + H2O → Putrescine + Urea in the cytosol. Agmatinase (EC 3.5.3.11), encoded by WP_024770990.1.
- 2-Oxoglutarate + Putrescine → 4-Aminobutanal + L-Glutamate in the cytosol. Putrescine Transaminase (EC 2.6.1.82), encoded by WP_024769372.1 or WP_024771205.1.
- 4-Aminobutanal + H2O + NAD+ → 4-Aminobutanoate + 2 H+ + NADH in the cytosol. Aminobutyraldehyde dehydrogenase (EC 1.2.1.3), encoded by WP_024768974.1 or WP_024772176.1.
- 4-Aminobutanoate + 2-Oxoglutarate → L-Glutamate + Succinic semialdehyde in the cytosol. 4-aminobutyrate transaminase (EC 2.6.1.19), encoded by WP_024769372.1.
- H2O + NAD+ + Succinic semialdehyde → 2 H+ + NADH + Succinate in the cytosol. Succinate-semialdehyde dehydrogenase (NAD) (EC 1.2.1.24), encoded by WP_024771114.1.
- H2O + NADP+ + Succinic semialdehyde → 2 H+ + NADPH + Succinate in the cytosol. Succinate-semialdehyde dehydrogenase (NADP) (EC 1.2.1.79), encoded by WP_024771114.1 or WP_024772511.1.
- Ornithine → Ammonium + L-Proline in the cytosol. Ornithine cyclodeaminase (EC 4.3.1.12), encoded by WP_024770985.1 or WP_024772103.1.
- 2-Oxoglutarate + Ornithine → L-Glutamate + L-Glutamate 5-semialdehyde in the cytosol. Ornithine transaminase (EC 2.6.1.13), encoded by WP_024771205.1 or WP_024772593.1.
- L-Glutamate 5-semialdehyde → 1-Pyrroline-5-carboxylate + H+ + H2O in the cytosol. L-glutamate 5-semialdehyde dehydratase (spontaneous), spontaneous (no gene).

Subsystem: Arginine and proline metabolism